NAD biosynthesis in Skermanella pratensis W17

Genome GCF_008843145.1 (Alphaproteobacteria); 7 of 9 orthologous groups present.

- NadB, Aspartate oxidase (COG0029; EC 1.4.3.16): DPR14_RS06875 (WP_158044483.1, 550 aa)
- NadA, Quinolinate synthase (COG0379; EC 2.5.1.72): DPR14_RS06870 (WP_192499471.1, 335 aa)
- NadC, Nicotinate-nucleotide pyrophosphorylase (COG0157; EC 2.4.2.19): DPR14_RS00905 (WP_158047926.1, 281 aa), DPR14_RS06880 (WP_158044484.1, 278 aa)
- PncB, Nicotinate phosphoribosyltransferase (COG1488; EC 6.3.4.21): DPR14_RS12355 (WP_246149236.1, 384 aa)
- NadD, Nicotinate mononucleotide adenylyltransferase (COG1057; EC 2.7.7.18): DPR14_RS21155 (WP_158046907.1, 214 aa)
- NadE, NAD+ synthase (COG0171; EC 6.3.1.5): DPR14_RS12370 (WP_158045409.1, 554 aa), DPR14_RS22550 (WP_158047147.1, 681 aa)
- PncC, Nicotinamide mononucleotide deamidase (COG1546; EC 3.5.1.42): DPR14_RS13070 (WP_158045539.1, 166 aa), DPR14_RS15195 (WP_158045898.1, 181 aa)
Not found in this genome: NadR (COG1056), NadR3 (COG3172)
